IMP biosynthesis via de novo pathway in Larkinella rosea

Class: Purine metabolism. Proteins placed by automatic annotation (unreviewed entries).

Sub-pathway: IMP from 5-formamido-1-(5-phospho-D-ribosyl)imidazole-4-carboxamide
Step 1 of 1: IMP cyclohydrolase (EC 3.5.4.10); phosphoribosylaminoimidazolecarboxamide formyltransferase (EC 2.1.2.3). Genes: purH (EHT25_29950, A0A3P1BEA5)
  IMP + H2O = 5-formamido-1-(5-phospho-D-ribosyl)imidazole-4-carboxamide [RHEA:18445]
  (6R)-10-formyltetrahydrofolate + 5-amino-1-(5-phospho-beta-D-ribosyl)imidazole-4-carboxamide = 5-formamido-1-(5-phospho-D-ribosyl)imidazole-4-carboxamide + (6S)-5,6,7,8-tetrahydrofolate [RHEA:22192]

Sub-pathway: N(1)-(5-phospho-D-ribosyl)glycinamide from 5-phospho-alpha-D-ribose 1-diphosphate
Step 2 of 2: phosphoribosylamine--glycine ligase (EC 6.3.4.13). Genes: purD (EHT25_27010, A0A3P1BCZ8)
  5-phospho-beta-D-ribosylamine + glycine + ATP = N(1)-(5-phospho-beta-D-ribosyl)glycinamide + ADP + phosphate + H(+) [RHEA:17453]

Sub-pathway: N(2)-formyl-N(1)-(5-phospho-D-ribosyl)glycinamide from N(1)-(5-phospho-D-ribosyl)glycinamide (10-formyl THF route)
Step 1 of 1: phosphoribosylglycinamide formyltransferase 1 (EC 2.1.2.2). Genes: purN (EHT25_13215, A0A3P1BTL9)
  N(1)-(5-phospho-beta-D-ribosyl)glycinamide + (6R)-10-formyltetrahydrofolate = N(2)-formyl-N(1)-(5-phospho-beta-D-ribosyl)glycinamide + (6S)-5,6,7,8-tetrahydrofolate + H(+) [RHEA:15053]

Sub-pathway: 5-amino-1-(5-phospho-D-ribosyl)imidazole from N(2)-formyl-N(1)-(5-phospho-D-ribosyl)glycinamide
Step 1 of 2: phosphoribosylformylglycinamidine synthase (EC 6.3.5.3). Genes: purS (EHT25_24925, A0A3P1BFM3), purL (EHT25_01270, A0A3P1BZ96)
  N(2)-formyl-N(1)-(5-phospho-beta-D-ribosyl)glycinamide + L-glutamine + ATP + H2O = 2-formamido-N(1)-(5-O-phospho-beta-D-ribosyl)acetamidine + L-glutamate + ADP + phosphate + H(+) [RHEA:17129]
Step 1 of 2: phosphoribosylformylglycinamidine synthase (EC 6.3.5.3); glutaminase (EC 3.5.1.2). Genes: purQ (EHT25_13750, A0A3P1BVF4)
  N(2)-formyl-N(1)-(5-phospho-beta-D-ribosyl)glycinamide + L-glutamine + ATP + H2O = 2-formamido-N(1)-(5-O-phospho-beta-D-ribosyl)acetamidine + L-glutamate + ADP + phosphate + H(+) [RHEA:17129]
  L-glutamine + H2O = L-glutamate + NH4(+) [RHEA:15889]
Step 2 of 2: phosphoribosylformylglycinamidine cyclo-ligase (EC 6.3.3.1). Genes: EHT25_24770 (A0A3P1BFJ7)
  2-formamido-N(1)-(5-O-phospho-beta-D-ribosyl)acetamidine + ATP = 5-amino-1-(5-phospho-beta-D-ribosyl)imidazole + ADP + phosphate + H(+) [RHEA:23032]

Sub-pathway: 5-amino-1-(5-phospho-D-ribosyl)imidazole-4-carboxylate from 5-amino-1-(5-phospho-D-ribosyl)imidazole (N5-CAIR route)
Step 1 of 2: 5-(carboxyamino)imidazole ribonucleotide synthase (EC 6.3.4.18). Genes: purK (EHT25_13280, A0A3P1BUA6)
  5-amino-1-(5-phospho-beta-D-ribosyl)imidazole + hydrogencarbonate + ATP = 5-carboxyamino-1-(5-phospho-D-ribosyl)imidazole + ADP + phosphate + 2 H(+) [RHEA:19317]
Step 2 of 2: 5-(carboxyamino)imidazole ribonucleotide mutase (EC 5.4.99.18). Genes: purE (EHT25_13275, A0A3P1BTX1)
  5-carboxyamino-1-(5-phospho-D-ribosyl)imidazole + H(+) = 5-amino-1-(5-phospho-D-ribosyl)imidazole-4-carboxylate [RHEA:13193]

Sub-pathway: 5-amino-1-(5-phospho-D-ribosyl)imidazole-4-carboxamide from 5-amino-1-(5-phospho-D-ribosyl)imidazole-4-carboxylate
Step 1 of 2: phosphoribosylaminoimidazolesuccinocarboxamide synthase (EC 6.3.2.6). Genes: purC (EHT25_01200, A0A3P1BZ87)
  5-amino-1-(5-phospho-D-ribosyl)imidazole-4-carboxylate + L-aspartate + ATP = (2S)-2-[5-amino-1-(5-phospho-beta-D-ribosyl)imidazole-4-carboxamido]succinate + ADP + phosphate + 2 H(+) [RHEA:22628]
Step 2 of 2: adenylosuccinate lyase (EC 4.3.2.2). Genes: EHT25_27425 (A0A3P1BC45)
  (2S)-2-[5-amino-1-(5-phospho-beta-D-ribosyl)imidazole-4-carboxamido]succinate = 5-amino-1-(5-phospho-beta-D-ribosyl)imidazole-4-carboxamide + fumarate [RHEA:23920]
  N(6)-(1,2-dicarboxyethyl)-AMP = fumarate + AMP [RHEA:16853]

Sub-pathway: formate from 10-formyl-5,6,7,8-tetrahydrofolate
Step 1 of 1: formyltetrahydrofolate deformylase (EC 3.5.1.10). Genes: purU (EHT25_09220, A0A3P1BRX1)
  (6R)-10-formyltetrahydrofolate + H2O = (6S)-5,6,7,8-tetrahydrofolate + formate + H(+) [RHEA:19833]
